Lipoprotein biosynthesis (diacylglyceryl transfer) in Adlercreutzia equolifaciens subsp. celatus DSM 18785

Class: Protein modification. Proteins placed by automatic annotation (unreviewed entries).

Member: phosphatidylglycerol--prolipoprotein diacylglyceryl transferase (EC 2.5.1.145). Genes: lgt (DMP10_06195, A0A3N0AT88)
  L-cysteinyl-[prolipoprotein] + a 1,2-diacyl-sn-glycero-3-phospho-(1'-sn-glycerol) = an S-1,2-diacyl-sn-glyceryl-L-cysteinyl-[prolipoprotein] + sn-glycerol 1-phosphate + H(+) [RHEA:56712]
